Chromatin organisation > nucleosome remodeling > ISWI chromatin remodeling complexes > ISWI-CDD complex > component DDR
Davidia involucrata, MapMan bin assignment (PLAZA 5.0)

Identifier: 12.4.2.4.1
Parent bin: Chromatin organisation > nucleosome remodeling > ISWI chromatin remodeling complexes > ISWI-CDD complex

Genes assigned to this bin (5):
Dinv34846, Dinv30237, Dinv07980, Dinv19899, Dinv07366
